EMBL GEMs Chitinophaga pinensis DSM 2588: Transport, extracellular
Organism: Chitinophaga pinensis DSM 2588
41 reactions and 20 genes.
The model file names no subsystems; reactions are grouped by the subsystem or pathway that their identifiers have in BiGG, VMH, KEGG or MetaCyc, so a group may be only a fragment of its pathway.

1. Acetaldehyde reversible transport
   Acetaldehyde [extracellular space] <-> Acetaldehyde [cytosol]
   Genes: none (spontaneous)

2. 2 oxoglutarate reversible transport via symport
   2-Oxoglutarate [extracellular space] + H+ [extracellular space] <-> 2-Oxoglutarate [cytosol] + H+ [cytosol]
   Genes: WP_012789326.1

3. L arganine reversible transport via proton symport
   L-Arginine [extracellular space] + H+ [extracellular space] -> L-Arginine [cytosol] + H+ [cytosol]
   Genes: WP_012790404.1

4. ARGtiDF
   L-Arginine [extracellular space] <-> L-Arginine [cytosol]
   Genes: WP_012789323.1

5. Aspartate transport via proton symport (2 H)
   L-Aspartate [extracellular space] + 2 H+ [extracellular space] -> L-Aspartate [cytosol] + 2 H+ [cytosol]
   Genes: WP_012789324.1

6. Benzoate transport (diffusion)
   Benzoate [extracellular space] <-> Benzoate [cytosol]
   Genes: none (spontaneous)

7. CO2 transporter via diffusion
   CO2 [extracellular space] <-> CO2 [cytosol]
   Genes: none (spontaneous)

8. Deoxyadenosine transport in via proton symport
   Deoxyadenosine [extracellular space] + H+ [extracellular space] -> Deoxyadenosine [cytosol] + H+ [cytosol]
   Genes: WP_012792322.1

9. Deoxycytidine transport in via proton symport
   Deoxycytidine [extracellular space] + H+ [extracellular space] -> Deoxycytidine [cytosol] + H+ [cytosol]
   Genes: WP_012792322.1

10. Deoxyguanosine transport in via proton symport
   Deoxyguanosine [extracellular space] + H+ [extracellular space] -> Deoxyguanosine [cytosol] + H+ [cytosol]

11. Deoxyuridine transport in via proton symport
   Deoxyuridine [extracellular space] + H+ [extracellular space] -> Deoxyuridine [cytosol] + H+ [cytosol]
   Genes: WP_012792322.1

12. L-fucose transport via proton symport
   L-Fucose [extracellular space] + H+ [extracellular space] <-> L-Fucose [cytosol] + H+ [cytosol]
   Genes: WP_012789666.1

13. Fumarate transport via proton symport (2 H)
   Fumarate [extracellular space] + 2 H+ [extracellular space] -> Fumarate [cytosol] + 2 H+ [cytosol]
   Genes: WP_012789324.1

14. D-glucose transport in via proton symport
   D-Glucose [extracellular space] + H+ [extracellular space] -> D-Glucose [cytosol] + H+ [cytosol]
   Genes: WP_012794127.1

15. Glyceraldehyde facilitated diffusion
   D-Glyceraldehyde [extracellular space] <-> D-Glyceraldehyde [cytosol]
   Genes: WP_012788400.1

16. Glycerol transport via channel
   Glycerol [cytosol] <-> Glycerol [extracellular space]
   Genes: WP_012788400.1

17. Glutathione transport
   Reduced glutathione [extracellular space] -> Reduced glutathione [cytosol]

18. H2O transport via diffusion
   H2O [extracellular space] <-> H2O [cytosol]
   Genes: none (spontaneous)

19. H2St
   Hydrogen sulfide [extracellular space] <-> Hydrogen sulfide [cytosol]
   Genes: none (spontaneous)

20. L-idonate transport via proton symport, reversible, EC 3.6.3
   H+ [extracellular space] + L-Idonate [extracellular space] <-> H+ [cytosol] + L-Idonate [cytosol]
   Genes: WP_012794566.1

21. Potassium reversible transport  via proton symport
   H+ [extracellular space] + Potassium [extracellular space] -> H+ [cytosol] + Potassium [cytosol]
   Genes: WP_012790976.1 or WP_012791030.1 or WP_012794550.1

22. Lactose transport via proton symport
   H+ [extracellular space] + Lactose [extracellular space] <-> H+ [cytosol] + Lactose [cytosol]

23. L lactate reversible transport via proton symport
   H+ [extracellular space] + L-Lactate [extracellular space] <-> H+ [cytosol] + L-Lactate [cytosol]
   Genes: WP_012789326.1

24. LYStiDF
   L-Lysine [extracellular space] <-> L-Lysine [cytosol]
   Genes: WP_012789323.1

25. Malate transport via proton symport (2 H)
   2 H+ [extracellular space] + L-Malate [extracellular space] -> 2 H+ [cytosol] + L-Malate [cytosol]
   Genes: WP_012789324.1

26. Sodium proton antiporter  HNA is 11
   Sodium [cytosol] + H+ [extracellular space] -> H+ [cytosol] + Sodium [extracellular space]
   Genes: WP_012790976.1 or WP_012791612.1 or WP_012792267.1

27. Ammonia reversible transport
   Ammonium [extracellular space] <-> Ammonium [cytosol]
   Genes: WP_012788215.1 (can also be spontaneous)

28. NO transport (diffusion)
   Nitric oxide [extracellular space] <-> Nitric oxide [cytosol]

29. O2 transport  diffusion
   O2 [extracellular space] <-> O2 [cytosol]
   Genes: none (spontaneous)

30. Phosphate reversible transport via symport
   H+ [extracellular space] + Phosphate [extracellular space] <-> H+ [cytosol] + Phosphate [cytosol]
   Genes: WP_012787857.1

31. L proline reversible transport via proton symport
   H+ [extracellular space] + L-Proline [extracellular space] <-> H+ [cytosol] + L-Proline [cytosol]
   Genes: WP_012789326.1 or WP_012791178.1

32. Na+/Proline-L symporter
   Sodium [extracellular space] + L-Proline [extracellular space] -> Sodium [cytosol] + L-Proline [cytosol]
   Genes: WP_012791178.1

33. Pyridoxine transport via diffusion
   Pyridoxine [extracellular space] <-> Pyridoxine [cytosol]

34. Pyruvate transport in via proton symport
   H+ [extracellular space] + Pyruvate [extracellular space] <-> H+ [cytosol] + Pyruvate [cytosol]
   Genes: WP_012789326.1

35. Spermidine transport out via proton antiport
   Spermidine [cytosol] + H+ [extracellular space] -> H+ [cytosol] + Spermidine [extracellular space]
   Genes: WP_012794312.1

36. Succinate transport via proton symport (2 H)
   2 H+ [extracellular space] + Succinate [extracellular space] -> 2 H+ [cytosol] + Succinate [cytosol]
   Genes: WP_012789324.1

37. Succinate transport via proton symport
   H+ [extracellular space] + Succinate [extracellular space] <-> H+ [cytosol] + Succinate [cytosol]
   Genes: WP_012789072.1

38. Urea transport via facilitate diffusion
   Urea [extracellular space] <-> Urea [cytosol]
   Genes: WP_012788400.1

39. Uridine transport in via proton symport
   H+ [extracellular space] + Uridine [extracellular space] -> H+ [cytosol] + Uridine [cytosol]
   Genes: WP_012792322.1

40. Ornithine transport via diffusion
   Ornithine [extracellular space] <-> Ornithine [cytosol]
   Genes: WP_012789323.1

41. Putrescine/ornithine antiporter
   Ornithine [cytosol] + Putrescine [extracellular space] <-> Putrescine [cytosol] + Ornithine [extracellular space]
   Genes: WP_012789386.1